L-tryptophan biosynthesis in Hydrocarboniclastica marina

Class: Amino-acid biosynthesis. Proteins placed by automatic annotation (unreviewed entries).

Sub-pathway: L-tryptophan from chorismate
Step 1 of 5: anthranilate synthase (EC 4.1.3.27). Genes: trpE (soil367_15745, A0A4P7XJG9)
  chorismate + L-glutamine = anthranilate + pyruvate + L-glutamate + H(+) [RHEA:21732]
Step 2 of 5: anthranilate phosphoribosyltransferase (EC 2.4.2.18). Genes: trpD (soil367_15755, A0A4P7XJU0)
  N-(5-phospho-beta-D-ribosyl)anthranilate + diphosphate = 5-phospho-alpha-D-ribose 1-diphosphate + anthranilate [RHEA:11768]
Step 3 of 5: phosphoribosylanthranilate isomerase (EC 5.3.1.24). Genes: trpF (soil367_09850, A0A4P7XGR3)
  N-(5-phospho-beta-D-ribosyl)anthranilate = 1-(2-carboxyphenylamino)-1-deoxy-D-ribulose 5-phosphate [RHEA:21540]
Step 4 of 5: indole-3-glycerol-phosphate synthase (EC 4.1.1.48). Genes: trpC (soil367_15760, A0A4P7XJG3)
  1-(2-carboxyphenylamino)-1-deoxy-D-ribulose 5-phosphate + H(+) = (1S,2R)-1-C-(indol-3-yl)glycerol 3-phosphate + CO2 + H2O [RHEA:23476]
Step 5 of 5: tryptophan synthase (EC 4.2.1.20). Genes: trpA (soil367_09840, A0A4P7XJZ1), trpB (soil367_09845, A0A4P7XL67)
  (1S,2R)-1-C-(indol-3-yl)glycerol 3-phosphate + L-serine = D-glyceraldehyde 3-phosphate + L-tryptophan + H2O [RHEA:10532]
